Pathway: Biotin metabolism - Metapseudomonas lalkuanensis
KEGG pathway plal00780
Organism: Metapseudomonas lalkuanensis (Prokaryotes > Bacteria > other Gammaproteobacteria > Metapseudomonas)
Derived from the reference map by orthology, which does not show that the pathway is active here.
Class: Metabolism > Metabolism of cofactors and vitamins

Biotin (vitamin H or vitamin B7) is the essential cofactor of biotin-dependent carboxylases, such as pyruvate carboxylase and acetyl-CoA carboxylase. Mammals cannot synthesize biotin, while in bacteria, fungi, and plants it is synthesized from pimelate thioester through different pathways. In E. coli and many organisms, pimelate thioester is derived from malonyl-ACP. The pathway starts with the methylation to malonyl-ACP methyl ester, followed by the fatty acid chain elongation cycle to form pimeloyl-ACP methyl ester, which is then demethylated to form pimeloyl-ACP. Pimeloyl-ACP is converted to biotin through the final four steps in the biotin bicyclic ring assembly, which are conserved among biotin-producing organisms. In B. subtilis, biotin is derived from pimeloyl-ACP formed by oxidative cleavage of long-chain acyl-ACPs. Some bacteria synthesize biotin from pimeloyl-CoA derived from pimelate. Biotin is covalently attached to biotin-dependent carboxylase by biotin protein ligase, also known as holocarboxylase synthase in mammals, to form an active holocarboxylase. After degradation of the biotinylated carboxylase into biocytin, it is further degraded by biotinidase to release free biotin, which is recycled in holocarboxylase synthesis. Biotin is catabolized by beta-oxidation of the valeric acid side chain or oxidation of sulfur in the heterocyclic ring.

Pimeloyl-ACP biosynthesis, BioC-BioH pathway, malonyl-ACP => pimeloyl-ACP (module M00572, complete in this genome):
1) Malonyl-[acyl-carrier protein] => Malonyl-[acp] methyl ester. S-Adenosyl-L-methionine + Malonyl-[acyl-carrier protein] <=> S-Adenosyl-L-homocysteine + Malonyl-[acp] methyl ester (R09543, EC 2.1.1.197). Catalysed by malonyl-CoA O-methyltransferase: bioC (FXN65_02290).
2) Malonyl-[acp] methyl ester => 3-Ketoglutaryl-[acp] methyl ester. Malonyl-[acp] methyl ester + Malonyl-[acyl-carrier protein] <=> 3-Ketoglutaryl-[acp] methyl ester + CO2 + Acyl-carrier protein (R10115, EC 2.3.1.179, 2.3.1.41). Catalysed by 3-oxoacyl-[acyl-carrier-protein] synthase I: fabB (FXN65_10190); 3-oxoacyl-[acyl-carrier-protein] synthase II: fabF (FXN65_18605).
3) 3-Ketoglutaryl-[acp] methyl ester => 3-Hydroxyglutaryl-[acp] methyl ester. 3-Ketoglutaryl-[acp] methyl ester + NADPH + H+ <=> 3-Hydroxyglutaryl-[acp] methyl ester + NADP+ (R10116, EC 1.1.1.100). Catalysed by 3-oxoacyl-[acyl-carrier protein] reductase: FXN65_06715, FXN65_07555, FXN65_09000, FXN65_11985, FXN65_12795, fabG (FXN65_18615), FXN65_22710, FXN65_24620.
4) 3-Hydroxyglutaryl-[acp] methyl ester => Enoylglutaryl-[acp] methyl ester. 3-Hydroxyglutaryl-[acp] methyl ester <=> Enoylglutaryl-[acp] methyl ester + H2O (R10117, EC 4.2.1.59). Catalysed by 3-hydroxyacyl-[acyl-carrier-protein] dehydratase: fabZ (FXN65_21890).
5) Enoylglutaryl-[acp] methyl ester => Glutaryl-[acp] methyl ester. Enoylglutaryl-[acp] methyl ester + NADPH + H+ <=> Glutaryl-[acp] methyl ester + NADP+ (R10118, EC 1.3.1.10). Catalysed by enoyl-[acyl-carrier protein] reductase I: FXN65_18000.
6) Glutaryl-[acp] methyl ester => 3-Ketopimeloyl-[acp] methyl ester. Glutaryl-[acp] methyl ester + Malonyl-[acyl-carrier protein] <=> 3-Ketopimeloyl-[acp] methyl ester + CO2 + Acyl-carrier protein (R10119, EC 2.3.1.179, 2.3.1.41). Catalysed by 3-oxoacyl-[acyl-carrier-protein] synthase I: fabB; 3-oxoacyl-[acyl-carrier-protein] synthase II: fabF.
7) 3-Ketopimeloyl-[acp] methyl ester => 3-Hydroxypimeloyl-[acp] methyl ester. 3-Ketopimeloyl-[acp] methyl ester + NADPH + H+ <=> 3-Hydroxypimeloyl-[acp] methyl ester + NADP+ (R10120, EC 1.1.1.100). Catalysed by 3-oxoacyl-[acyl-carrier protein] reductase: FXN65_06715, FXN65_07555, FXN65_09000, FXN65_11985, FXN65_12795, fabG, FXN65_22710, FXN65_24620.
8) 3-Hydroxypimeloyl-[acp] methyl ester => Enoylpimeloyl-[acp] methyl ester. 3-Hydroxypimeloyl-[acp] methyl ester <=> Enoylpimeloyl-[acp] methyl ester + H2O (R10121, EC 4.2.1.59). Catalysed by 3-hydroxyacyl-[acyl-carrier-protein] dehydratase: fabZ.
9) Enoylpimeloyl-[acp] methyl ester => Pimeloyl-[acyl-carrier protein] methyl ester. Enoylpimeloyl-[acp] methyl ester + NADPH + H+ <=> Pimeloyl-[acyl-carrier protein] methyl ester + NADP+ (R10122, EC 1.3.1.10). Catalysed by enoyl-[acyl-carrier protein] reductase I: FXN65_18000.
10) Pimeloyl-[acyl-carrier protein] methyl ester => Pimeloyl-[acyl-carrier protein]. Pimeloyl-[acyl-carrier protein] methyl ester + H2O <=> Pimeloyl-[acyl-carrier protein] + Methanol (R09725, EC 3.1.1.85). Catalysed by pimeloyl-[acyl-carrier protein] methyl ester esterase: FXN65_02285.

Biotin biosynthesis, pimeloyl-ACP/CoA => biotin (module M00123, complete in this genome):
1) Pimeloyl-[acyl-carrier protein] => 8-Amino-7-oxononanoate. Pimeloyl-[acyl-carrier protein] + L-Alanine <=> 8-Amino-7-oxononanoate + Acyl-carrier protein + CO2 (R10124, EC 2.3.1.47). Catalysed by 8-amino-7-oxononanoate synthase: bioF (FXN65_02280).
2) New starting compound: Pimeloyl-CoA => 8-Amino-7-oxononanoate. Pimeloyl-CoA + L-Alanine <=> 8-Amino-7-oxononanoate + CoA + CO2 (R03210, EC 2.3.1.47). Catalysed by 8-amino-7-oxononanoate synthase: bioF.
3) 8-Amino-7-oxononanoate => 7,8-Diaminononanoate. S-Adenosyl-L-methionine + 8-Amino-7-oxononanoate <=> S-Adenosyl-4-methylthio-2-oxobutanoate + 7,8-Diaminononanoate (R03231, EC 2.6.1.62). Catalysed by adenosylmethionine---8-amino-7-oxononanoate aminotransferase: FXN65_01685.
4) 7,8-Diaminononanoate => Dethiobiotin. ATP + 7,8-Diaminononanoate + CO2 <=> ADP + Orthophosphate + Dethiobiotin (R03182, EC 6.3.3.3). Catalysed by dethiobiotin synthetase: bioD (FXN65_02295).
5) Dethiobiotin => Biotin. Dethiobiotin + Sulfur donor + 2 S-Adenosyl-L-methionine + 2 e- + 2 H+ <=> Biotin + 2 L-Methionine + 2 5'-Deoxyadenosine (R01078, EC 2.8.1.6). Catalysed by biotin synthase: bioB (FXN65_02275).

Further reactions:
8-Amino-7-(carboxyamino)nonanoate => Dethiobiotin. 8-Amino-7-(carboxyamino)nonanoate + ATP <=> Dethiobiotin + ADP + Orthophosphate (R12934, EC 6.3.3.3). Catalysed by dethiobiotin synthetase: bioD.
Biotin => Biotinyl-5'-AMP. ATP + Biotin <=> Diphosphate + Biotinyl-5'-AMP (R01074, EC 6.3.4.15). Catalysed by BirA family transcriptional regulator, biotin operon repressor / biotin---[acetyl-CoA-carboxylase] ligase: birA (FXN65_02815).
Biotinyl-5'-AMP => Holo-[carboxylase]. Biotinyl-5'-AMP + Apo-[carboxylase] <=> AMP + Holo-[carboxylase] (R05145, EC 6.3.4.15). Catalysed by BirA family transcriptional regulator, biotin operon repressor / biotin---[acetyl-CoA-carboxylase] ligase: birA.

Modules complete in this genome:
Biotin biosynthesis, pimeloyl-ACP/CoA => biotin (M00123)
Pimeloyl-ACP biosynthesis, BioC-BioH pathway, malonyl-ACP => pimeloyl-ACP (M00572)
